Organism: Zea mays B73
Source: MaizeGDB_E2P2_B73 E2P2 pathway table (computationally predicted pathway/genome database)

Reaction steps:
1. α-D-glucose 6-phosphate <=> β-D-glucose 6-phosphate (EC 5.1.3.15; spontaneous)
   enzyme: glucose-6-phosphate 1-epimerase, encoded by Zm00001eb067700, Zm00001eb157870, Zm00001eb178250, Zm00001eb206840, Zm00001eb296350, Zm00001eb309980, Zm00001eb414550
2. UDP-α-D-glucose + diphosphate <=> α-D-glucopyranose 1-phosphate + UTP + H+ (EC 2.7.7.64, 2.7.7.9)
   enzyme: UTP-monosaccharide-1-phosphate uridylyltransferase, encoded by Zm00001eb215830, Zm00001eb226930, Zm00001eb237030, Zm00001eb272890
3. β-D-fructofuranose 6-phosphate <=> α-D-glucose 6-phosphate (EC 5.3.1.9)
   enzyme: glucose-6-phosphate isomerase, encoded by Zm00001eb059230, Zm00001eb101090, Zm00001eb315420
4. D-glucopyranose 6-phosphate <=> α-D-glucopyranose 1-phosphate (EC 5.4.2.2)
   enzyme: phosphoglucomutase (alpha-D-glucose-1,6-bisphosphate-dependent), encoded by Zm00001eb054980, Zm00001eb159720, Zm00001eb216260, Zm00001eb274530, Zm00001eb274560, Zm00001eb306410, Zm00001eb308980, Zm00001eb328120, Zm00001eb442280
5. H+ + α-D-glucopyranose 1-phosphate + ATP => ADP-α-D-glucose + diphosphate (EC 2.7.7.27)
   enzyme: glucose-1-phosphate adenylyltransferase, encoded by Zm00001eb017580, Zm00001eb042990, Zm00001eb056340, Zm00001eb097730, Zm00001eb159060, Zm00001eb176800, Zm00001eb296990, Zm00001eb304130, Zm00001eb348430, Zm00001eb405170, Zm00001eb425260
6. ADP-α-D-glucose + a (1→4)-α-D-glucan => ADP + a (1→4)-α-D-glucan (EC 2.4.1.21)
   enzyme: starch synthase, encoded by Zm00001eb070230, Zm00001eb191890, Zm00001eb194550, Zm00001eb222830, Zm00001eb254490, Zm00001eb270690, Zm00001eb279740, Zm00001eb351550, Zm00001eb353810, Zm00001eb376100, Zm00001eb413290, Zm00001eb431240
7. a (1→4)-α-D-glucan => a (1,6)-α-D-glucosyl-(1,4)-α-glucan (EC 2.4.1.18)
   no enzyme is linked to this step in the database
8. n (1,6)-α-D-glucosyl-(1,4)-α-glucan + n H2O => n maltooligosaccharide + n (1,6)-α-D-glucosyl-(1,4)-α-glucan (EC 3.2.1.68)
   enzyme: isoamylase, encoded by Zm00001eb086090, Zm00001eb101250, Zm00001eb174590, Zm00001eb180610, Zm00001eb199510, Zm00001eb237800, Zm00001eb287400, Zm00001eb315710, Zm00001eb415340
9. n (1,6)-α-D-glucosyl-(1,4)-α-glucan => n amylopectin (location: chloroplast stroma)
   no enzyme is linked to this step in the database
10. ADP-α-D-glucose + n (1→4)-α-D-glucan => ADP + n α-amylose (EC 2.4.1.242)
   enzyme: NDP-glucose--starch glucosyltransferase, encoded by Zm00001eb000080, Zm00001eb305810, Zm00001eb378140
   follows step 6
11. n α-amylose => n amylopectin (EC 2.4.1.18)
   enzyme: 1,4-alpha-glucan branching enzyme, encoded by Zm00001eb084160, Zm00001eb203760, Zm00001eb228530, Zm00001eb242610, Zm00001eb357830, Zm00001eb421860
12. n amylopectin + α-amylose => n starch
   no enzyme is linked to this step in the database
   follows step 10, 9
13. sucrose + H2O => β-D-fructofuranose + D-glucopyranose (EC 3.2.1.26, 3.2.1.48)
   enzyme: beta-fructofuranosidase, encoded by Zm00001eb015090, Zm00001eb067230, Zm00001eb067250, Zm00001eb067260, Zm00001eb075530, Zm00001eb083790, Zm00001eb091640, Zm00001eb131170, Zm00001eb140050, Zm00001eb181370, Zm00001eb181880, Zm00001eb189220, Zm00001eb200930, Zm00001eb209830, Zm00001eb229460, Zm00001eb230860, Zm00001eb242820, Zm00001eb243380, Zm00001eb340670, Zm00001eb421950, Zm00001eb421960, Zm00001eb427460
14. D-glucopyranose + ATP => D-glucopyranose 6-phosphate + ADP + H+ (EC 2.7.1.1, 2.7.1.2)
   enzyme: hexokinase, encoded by Zm00001eb076820, Zm00001eb121400, Zm00001eb141560, Zm00001eb153620, Zm00001eb154520, Zm00001eb283530, Zm00001eb285110, Zm00001eb293670, Zm00001eb353560, Zm00001eb363200, Zm00001eb382820, Zm00001eb426980
15. β-D-fructofuranose + ATP => H+ + β-D-fructofuranose 6-phosphate + ADP (EC 2.7.1.4)
   enzyme: fructokinase, encoded by Zm00001eb050040, Zm00001eb144910, Zm00001eb147840, Zm00001eb230560, Zm00001eb260710, Zm00001eb347940, Zm00001eb365810, Zm00001eb372200
   follows step 13

Genes (106): Zm00001eb067700, Zm00001eb157870, Zm00001eb178250, Zm00001eb206840, Zm00001eb296350, Zm00001eb309980, Zm00001eb414550, Zm00001eb215830, Zm00001eb226930, Zm00001eb237030, Zm00001eb272890, Zm00001eb059230, Zm00001eb101090, Zm00001eb315420, Zm00001eb054980, Zm00001eb159720, Zm00001eb216260, Zm00001eb274530, Zm00001eb274560, Zm00001eb306410, Zm00001eb308980, Zm00001eb328120, Zm00001eb442280, Zm00001eb017580, GLG1, Zm00001eb056340, Zm00001eb097730, Zm00001eb159060, Zm00001eb176800, Zm00001eb296990, Zm00001eb304130, Zm00001eb348430, Zm00001eb405170, Zm00001eb425260, Zm00001eb070230, Zm00001eb191890, Zm00001eb194550, Zm00001eb222830, Zm00001eb254490, Zm00001eb270690, Zm00001eb279740, Zm00001eb351550, Zm00001eb353810, Zm00001eb376100, Zm00001eb413290, Zm00001eb431240, Zm00001eb086090, Zm00001eb101250, Zm00001eb174590, Zm00001eb180610, Zm00001eb199510, Zm00001eb237800, Zm00001eb287400, Zm00001eb315710, Zm00001eb415340, Zm00001eb000080, Zm00001eb305810, Zm00001eb378140, Zm00001eb084160, Zm00001eb203760, Zm00001eb228530, Zm00001eb242610, Zm00001eb357830, Zm00001eb421860, Zm00001eb015090, Zm00001eb067230, Zm00001eb067250, Zm00001eb067260, IVR1, Zm00001eb083790, Zm00001eb091640, Zm00001eb131170, Zm00001eb140050, Zm00001eb181370, Zm00001eb181880, Zm00001eb189220, Zm00001eb200930, Zm00001eb209830, Zm00001eb229460, Zm00001eb230860, Zm00001eb242820, Zm00001eb243380, Zm00001eb340670, Zm00001eb421950, Zm00001eb421960, Zm00001eb427460, Zm00001eb076820, Zm00001eb121400, Zm00001eb141560, Zm00001eb153620, Zm00001eb154520, Zm00001eb283530, Zm00001eb285110, Zm00001eb293670, Zm00001eb353560, Zm00001eb363200, Zm00001eb382820, Zm00001eb426980, Zm00001eb050040, Zm00001eb144910, Zm00001eb147840, Zm00001eb230560, Zm00001eb260710, Zm00001eb347940, Zm00001eb365810, Zm00001eb372200

The pathway described above is: superpathway of sucrose and starch metabolism I (non-photosynthetic tissue)

Identifier: PWYQT-4466
Sub-pathways: starch biosynthesis; sucrose degradation III (sucrose invertase)
Evidence in the reference record: computational
